# Lipoic acid metabolism - Cruoricaptor ignavus
KEGG pathway civ00785
Organism: Cruoricaptor ignavus (Prokaryotes > Bacteria > Bacteroidota > Cruoricaptor)
Derived from the reference map by orthology, which does not show that the pathway is active here.
Only part of this genome's gene assignments is listed here.
Class: Metabolism > Metabolism of cofactors and vitamins

[Pyruvate oxidation, pyruvate => acetyl-CoA (module M00307, complete in this genome)]
1) Pyruvate + Thiamin diphosphate => 2-(alpha-Hydroxyethyl)thiamine diphosphate. Pyruvate + Thiamin diphosphate <=> 2-(alpha-Hydroxyethyl)thiamine diphosphate + CO2 (R00014, EC 1.2.4.1). Catalysed by pyruvate dehydrogenase E1 component subunit alpha: pdhA (IMZ16_00785); pyruvate dehydrogenase E1 component subunit beta: IMZ16_08875.
2) 2-(alpha-Hydroxyethyl)thiamine diphosphate + Enzyme N6-(lipoyl)lysine <=> [Dihydrolipoyllysine-residue acetyltransferase] S-acetyldihydrolipoyllysine + Thiamin diphosphate (R03270, EC 1.2.4.1). Catalysed by pyruvate dehydrogenase E1 component subunit alpha: pdhA; pyruvate dehydrogenase E1 component subunit beta: IMZ16_08875.
3) [Dihydrolipoyllysine-residue acetyltransferase] S-acetyldihydrolipoyllysine => Acetyl-CoA + Enzyme N6-(dihydrolipoyl)lysine. Acetyl-CoA + Enzyme N6-(dihydrolipoyl)lysine <=> CoA + [Dihydrolipoyllysine-residue acetyltransferase] S-acetyldihydrolipoyllysine (R02569, EC 2.3.1.12). Catalysed by pyruvate dehydrogenase E2 component (dihydrolipoyllysine-residue acetyltransferase): IMZ16_00790.
* Alternative to steps 1-3: Pyruvate => Acetyl-CoA. Pyruvate + CoA + NAD+ <=> Acetyl-CoA + CO2 + NADH + H+ (R00209, EC 1.2.1.104). Catalysed by pyruvate dehydrogenase E1 component subunit alpha: pdhA; pyruvate dehydrogenase E1 component subunit beta: IMZ16_08875; dihydrolipoyl dehydrogenase: lpdA (IMZ16_01315), lpdA (IMZ16_02495); pyruvate dehydrogenase E2 component (dihydrolipoyllysine-residue acetyltransferase): IMZ16_00790.
4) Enzyme N6-(dihydrolipoyl)lysine <=> Enzyme N6-(lipoyl)lysine. Enzyme N6-(dihydrolipoyl)lysine + NAD+ <=> Enzyme N6-(lipoyl)lysine + NADH + H+ (R07618, EC 1.8.1.4). Catalysed by dihydrolipoyl dehydrogenase: lpdA.

[Lipoic acid biosynthesis, plants and bacteria, octanoyl-ACP => dihydrolipoyl-E2/H (module M00881, complete in this genome)]
1) Octanoyl-[acp] => [Lipoyl-carrier protein E2]-N6-octanoyl-L-lysine. Octanoyl-[acp] + Lipoyl-carrier protein E2 <=> [Lipoyl-carrier protein E2]-N6-octanoyl-L-lysine + Acyl-carrier protein (R12427, EC 2.3.1.181). Catalysed by lipoyl(octanoyl) transferase: lipB (IMZ16_02045).
2) [Lipoyl-carrier protein E2]-N6-octanoyl-L-lysine => Enzyme N6-(dihydrolipoyl)lysine. [Lipoyl-carrier protein E2]-N6-octanoyl-L-lysine + [Fe-S] cluster scaffold protein carrying a [4Fe-4S]2+ cluster + 2 S-Adenosyl-L-methionine + 2 Reduced [2Fe-2S] ferredoxin + 8 H+ <=> Enzyme N6-(dihydrolipoyl)lysine + [Fe-S] cluster scaffold protein + 2 Hydrogen sulfide + 4 Fe2+ + 2 L-Methionine + 2 5'-Deoxyadenosine + 2 Oxidized [2Fe-2S] ferredoxin (R12423, EC 2.8.1.8). Catalysed by lipoyl synthase: lipA (IMZ16_02755).
3) From the substrate of step 1: Octanoyl-[acp] => [Glycine cleavage system H]-N6-octanoyl-L-lysine. Octanoyl-[acp] + Glycine cleavage system H <=> [Glycine cleavage system H]-N6-octanoyl-L-lysine + Acyl-carrier protein (R12428, EC 2.3.1.181). Catalysed by lipoyl(octanoyl) transferase: lipB.
4) [Glycine cleavage system H]-N6-octanoyl-L-lysine => Dihydrolipoylprotein. [Glycine cleavage system H]-N6-octanoyl-L-lysine + [Fe-S] cluster scaffold protein carrying a [4Fe-4S]2+ cluster + 2 S-Adenosyl-L-methionine + 2 Reduced [2Fe-2S] ferredoxin + 8 H+ <=> Dihydrolipoylprotein + [Fe-S] cluster scaffold protein + 2 Hydrogen sulfide + 4 Fe2+ + 2 L-Methionine + 2 5'-Deoxyadenosine + 2 Oxidized [2Fe-2S] ferredoxin (R12424, EC 2.8.1.8). Catalysed by lipoyl synthase: lipA.

[Glycine cleavage system (module M00621, complete in this genome)]
1) Glycine + Lipoylprotein <=> [Protein]-S8-aminomethyldihydrolipoyllysine + CO2 (R03425, EC 1.4.4.2). Catalysed by glycine cleavage system P protein (glycine dehydrogenase): gcvP (IMZ16_01635).
2) [Protein]-S8-aminomethyldihydrolipoyllysine + Tetrahydrofolate <=> Dihydrolipoylprotein + 5,10-Methylenetetrahydrofolate + Ammonia (R04125, EC 2.1.2.10). Catalysed by glycine cleavage system T protein (aminomethyltransferase): gcvT (IMZ16_00110).
3) Dihydrolipoylprotein <=> Lipoylprotein. Dihydrolipoylprotein + NAD+ <=> Lipoylprotein + NADH + H+ (R03815, EC 1.8.1.4). Catalysed by dihydrolipoyl dehydrogenase: lpdA.
4) From the substrate of step 2: Glycine + Tetrahydrofolate => Ammonia + 5,10-Methylenetetrahydrofolate. Glycine + Tetrahydrofolate + NAD+ <=> 5,10-Methylenetetrahydrofolate + Ammonia + CO2 + NADH + H+ (R01221, EC 1.4.1.27). Catalysed by glycine cleavage system P protein (glycine dehydrogenase): gcvP; dihydrolipoyl dehydrogenase: lpdA; glycine cleavage system T protein (aminomethyltransferase): gcvT; glycine cleavage system H protein: gcvH (IMZ16_08275).

[Further reactions]
* 2-Oxoglutarate + Thiamin diphosphate => 3-Carboxy-1-hydroxypropyl-ThPP. 2-Oxoglutarate + Thiamin diphosphate <=> 3-Carboxy-1-hydroxypropyl-ThPP + CO2 (R00621, EC 1.2.4.2). Catalysed by 2-oxoglutarate dehydrogenase E1 component: IMZ16_00300.
* 3-Carboxy-1-hydroxypropyl-ThPP + Enzyme N6-(lipoyl)lysine <=> [Dihydrolipoyllysine-residue succinyltransferase] S-succinyldihydrolipoyllysine + Thiamin diphosphate (R03316, EC 1.2.4.2). Catalysed by 2-oxoglutarate dehydrogenase E1 component: IMZ16_00300.
* Links Thiamin diphosphate + 3-Methyl-2-oxobutanoic acid and 2-Methyl-1-hydroxypropyl-ThPP. 3-Methyl-2-oxobutanoic acid + Thiamin diphosphate <=> 2-Methyl-1-hydroxypropyl-ThPP + CO2 (R07599, EC 1.2.4.4). Catalysed by 2-oxoisovalerate dehydrogenase E1 component: IMZ16_02505.
* Links 2-Methyl-1-hydroxypropyl-ThPP + Enzyme N6-(lipoyl)lysine and Thiamin diphosphate + [Dihydrolipoyllysine-residue (2-methylpropanoyl)transferase] S-(2-methylpropanoyl)dihydrolipoyllysine. 2-Methyl-1-hydroxypropyl-ThPP + Enzyme N6-(lipoyl)lysine <=> [Dihydrolipoyllysine-residue (2-methylpropanoyl)transferase] S-(2-methylpropanoyl)dihydrolipoyllysine + Thiamin diphosphate (R07600, EC 1.2.4.4). Catalysed by 2-oxoisovalerate dehydrogenase E1 component: IMZ16_02505.
* Links Thiamin diphosphate + 4-Methyl-2-oxopentanoate and 3-Methyl-1-hydroxybutyl-ThPP. 4-Methyl-2-oxopentanoate + Thiamin diphosphate <=> 3-Methyl-1-hydroxybutyl-ThPP + CO2 (R07601, EC 1.2.4.4). Catalysed by 2-oxoisovalerate dehydrogenase E1 component: IMZ16_02505.
* Links 3-Methyl-1-hydroxybutyl-ThPP + Enzyme N6-(lipoyl)lysine and Thiamin diphosphate + [Dihydrolipoyllysine-residue (2-methylpropanoyl)transferase] S-(3-methylbutanoyl)dihydrolipoyllysine. 3-Methyl-1-hydroxybutyl-ThPP + Enzyme N6-(lipoyl)lysine <=> [Dihydrolipoyllysine-residue (2-methylpropanoyl)transferase] S-(3-methylbutanoyl)dihydrolipoyllysine + Thiamin diphosphate (R07602, EC 1.2.4.4). Catalysed by 2-oxoisovalerate dehydrogenase E1 component: IMZ16_02505.
* Links Thiamin diphosphate + (S)-3-Methyl-2-oxopentanoic acid and 2-Methyl-1-hydroxybutyl-ThPP. (S)-3-Methyl-2-oxopentanoic acid + Thiamin diphosphate <=> 2-Methyl-1-hydroxybutyl-ThPP + CO2 (R07603, EC 1.2.4.4). Catalysed by 2-oxoisovalerate dehydrogenase E1 component: IMZ16_02505.
* Links 2-Methyl-1-hydroxybutyl-ThPP + Enzyme N6-(lipoyl)lysine and Thiamin diphosphate + [Dihydrolipoyllysine-residue (2-methylpropanoyl)transferase] S-(2-methylbutanoyl)dihydrolipoyllysine. 2-Methyl-1-hydroxybutyl-ThPP + Enzyme N6-(lipoyl)lysine <=> [Dihydrolipoyllysine-residue (2-methylpropanoyl)transferase] S-(2-methylbutanoyl)dihydrolipoyllysine + Thiamin diphosphate (R07604, EC 1.2.4.4). Catalysed by 2-oxoisovalerate dehydrogenase E1 component: IMZ16_02505.
* [Dihydrolipoyllysine-residue succinyltransferase] S-glutaryldihydrolipoyllysine => Enzyme N6-(dihydrolipoyl)lysine + Glutaryl-CoA. Glutaryl-CoA + Enzyme N6-(dihydrolipoyl)lysine <=> CoA + [Dihydrolipoyllysine-residue succinyltransferase] S-glutaryldihydrolipoyllysine (R02571, EC 2.3.1.61). Catalysed by 2-oxoglutarate dehydrogenase E2 component (dihydrolipoamide succinyltransferase): odhB (IMZ16_00305), IMZ16_02040.
* [Dihydrolipoyllysine-residue succinyltransferase] S-succinyldihydrolipoyllysine => Succinyl-CoA + Enzyme N6-(dihydrolipoyl)lysine. Succinyl-CoA + Enzyme N6-(dihydrolipoyl)lysine <=> CoA + [Dihydrolipoyllysine-residue succinyltransferase] S-succinyldihydrolipoyllysine (R02570, EC 2.3.1.61). Catalysed by 2-oxoglutarate dehydrogenase E2 component (dihydrolipoamide succinyltransferase): odhB, IMZ16_02040.

[Modules complete in this genome]
* Glycine cleavage system (M00621)
* Pyruvate oxidation, pyruvate => acetyl-CoA (M00307)
* Lipoic acid biosynthesis, plants and bacteria, octanoyl-ACP => dihydrolipoyl-E2/H (M00881)
